# Biotin metabolism - Acinetobacter variabilis
KEGG pathway avb00780
Organism: Acinetobacter variabilis (Prokaryotes > Bacteria > other Gammaproteobacteria > Acinetobacter)
Derived from the reference map by orthology, which does not show that the pathway is active here.
Class: Metabolism > Metabolism of cofactors and vitamins

Pimeloyl-ACP biosynthesis, BioC-BioH pathway, malonyl-ACP => pimeloyl-ACP (module M00572, partly present):
1. Malonyl-[acyl-carrier protein] => Malonyl-[acp] methyl ester. Reaction R09543. No gene is listed for this step.
2. Malonyl-[acp] methyl ester => 3-Ketoglutaryl-[acp] methyl ester. Malonyl-[acp] methyl ester + Malonyl-[acyl-carrier protein] <=> 3-Ketoglutaryl-[acp] methyl ester + CO2 + Acyl-carrier protein (R10115, EC 2.3.1.41). Catalysed by 3-oxoacyl-[acyl-carrier-protein] synthase I: fabB (RYU24_23810).
3. 3-Ketoglutaryl-[acp] methyl ester => 3-Hydroxyglutaryl-[acp] methyl ester. 3-Ketoglutaryl-[acp] methyl ester + NADPH + H+ <=> 3-Hydroxyglutaryl-[acp] methyl ester + NADP+ (R10116, EC 1.1.1.100). Catalysed by 3-oxoacyl-[acyl-carrier protein] reductase: RYU24_12850, RYU24_21550, fabG (RYU24_23900).
4. 3-Hydroxyglutaryl-[acp] methyl ester => Enoylglutaryl-[acp] methyl ester. 3-Hydroxyglutaryl-[acp] methyl ester <=> Enoylglutaryl-[acp] methyl ester + H2O (R10117, EC 4.2.1.59). Catalysed by 3-hydroxyacyl-[acyl-carrier-protein] dehydratase: fabZ (RYU24_18090).
5. Enoylglutaryl-[acp] methyl ester => Glutaryl-[acp] methyl ester. Enoylglutaryl-[acp] methyl ester + NADPH + H+ <=> Glutaryl-[acp] methyl ester + NADP+ (R10118, EC 1.3.1.10). Catalysed by enoyl-[acyl-carrier protein] reductase I: fabI (RYU24_25710).
6. Glutaryl-[acp] methyl ester => 3-Ketopimeloyl-[acp] methyl ester. Glutaryl-[acp] methyl ester + Malonyl-[acyl-carrier protein] <=> 3-Ketopimeloyl-[acp] methyl ester + CO2 + Acyl-carrier protein (R10119, EC 2.3.1.41). Catalysed by 3-oxoacyl-[acyl-carrier-protein] synthase I: fabB.
7. 3-Ketopimeloyl-[acp] methyl ester => 3-Hydroxypimeloyl-[acp] methyl ester. 3-Ketopimeloyl-[acp] methyl ester + NADPH + H+ <=> 3-Hydroxypimeloyl-[acp] methyl ester + NADP+ (R10120, EC 1.1.1.100). Catalysed by 3-oxoacyl-[acyl-carrier protein] reductase: RYU24_12850, RYU24_21550, fabG.
8. 3-Hydroxypimeloyl-[acp] methyl ester => Enoylpimeloyl-[acp] methyl ester. 3-Hydroxypimeloyl-[acp] methyl ester <=> Enoylpimeloyl-[acp] methyl ester + H2O (R10121, EC 4.2.1.59). Catalysed by 3-hydroxyacyl-[acyl-carrier-protein] dehydratase: fabZ.
9. Enoylpimeloyl-[acp] methyl ester => Pimeloyl-[acyl-carrier protein] methyl ester. Enoylpimeloyl-[acp] methyl ester + NADPH + H+ <=> Pimeloyl-[acyl-carrier protein] methyl ester + NADP+ (R10122, EC 1.3.1.10). Catalysed by enoyl-[acyl-carrier protein] reductase I: fabI.
10. Pimeloyl-[acyl-carrier protein] methyl ester => Pimeloyl-[acyl-carrier protein]. Reaction R09725. No gene is listed for this step.

Further reactions:
  Dethiobiotin => Biotin. Dethiobiotin + Sulfur donor + 2 S-Adenosyl-L-methionine + 2 e- + 2 H+ <=> Biotin + 2 L-Methionine + 2 5'-Deoxyadenosine (R01078, EC 2.8.1.6). Catalysed by biotin synthase: bioB (RYU24_11990).
  Biotin => Biotinyl-5'-AMP. ATP + Biotin <=> Diphosphate + Biotinyl-5'-AMP (R01074, EC 6.3.4.15). Catalysed by BirA family transcriptional regulator, biotin operon repressor / biotin---[acetyl-CoA-carboxylase] ligase: birA (RYU24_24200).
  Biotinyl-5'-AMP => Holo-[carboxylase]. Biotinyl-5'-AMP + Apo-[carboxylase] <=> AMP + Holo-[carboxylase] (R05145, EC 6.3.4.15). Catalysed by BirA family transcriptional regulator, biotin operon repressor / biotin---[acetyl-CoA-carboxylase] ligase: birA.
